Organism: Cucumis sativus
Source: MapMan bin assignment (MapMan store resource 536)

Endoribonuclease (1):
csav3_2g010080

Exoribonuclease (1):
csav3_1g000660

Endoribonuclease (2):
csav3_4g030580, csav3_6g036810

Phosphorolytic exoribonuclease (2):
csav3_3g040620, csav3_3g042650

Endoribonuclease (1):
csav3_2g018000

MapMan bin: RNA processing > organelle machinery > RNA homeostasis > ribonuclease activities
Identifier: 16.6.3.1
Parent bin: RNA processing > organelle machinery > RNA homeostasis
Child terms with annotated genes: RNA processing > organelle machinery > RNA homeostasis > ribonuclease activities > endoribonuclease (RNase E) (1); RNA processing > organelle machinery > RNA homeostasis > ribonuclease activities > exoribonuclease (RNase J) (1); RNA processing > organelle machinery > RNA homeostasis > ribonuclease activities > endoribonuclease (CSP41) (2); RNA processing > organelle machinery > RNA homeostasis > ribonuclease activities > phosphorolytic exoribonuclease (PNP) (2); RNA processing > organelle machinery > RNA homeostasis > ribonuclease activities > endoribonuclease (MNU) (1)
